MapMan bin: Protein biosynthesis > ribosome biogenesis > rRNA biosynthesis > post-transcriptional rRNA modification > methylation > rRNA guanosine methyltransferase (RID2/Bud23/WBSCR22)
Species: Medicago truncatula
Database: MapMan bin assignment (PLAZA 5.0)
Identifier: 17.1.1.2.1.4
Parent bin: Protein biosynthesis > ribosome biogenesis > rRNA biosynthesis > post-transcriptional rRNA modification > methylation

Genes assigned to this bin (2):
- Medtr4g127640
- Medtr4g007420
